Pathway: Notch signaling pathway - Gorilla gorilla gorilla (western lowland gorilla)
KEGG pathway ggo04330
Organism: Gorilla gorilla gorilla (western lowland gorilla) (Eukaryotes > Animals > Mammals > Primates)
Genes are placed on KEGG's reference pathway by orthology. The organism may not use every step.
Class: Environmental Information Processing > Signal transduction

The Notch signaling pathway is an evolutionarily conserved, intercellular signaling mechanism essential for proper embryonic development in all metazoan organisms in the Animal kingdom. The Notch proteins (Notch1-Notch4 in vertebrates) are single-pass receptors that are activated by the Delta (or Delta-like) and Jagged/Serrate families of membrane-bound ligands. They are transported to the plasma membrane as cleaved, but otherwise intact polypeptides. Interaction with ligand leads to two additional proteolytic cleavages that liberate the Notch intracellular domain (NICD) from the plasma membrane. The NICD translocates to the nucleus, where it forms a complex with the DNA binding protein CSL, displacing a histone deacetylase (HDAc)-co-repressor (CoR) complex from CSL. Components of an activation complex, such as MAML1 and histone acetyltransferases (HATs), are recruited to the NICD-CSL complex, leading to the transcriptional activation of Notch target genes.

Interactions and regulation (reference wiring, genes placed by orthology)
- RFNG/LFNG activates and inhibits NOTCH1 group (NOTCH1, NOTCH2, NOTCH3, NOTCH4).
- NOTCH1 group activates DTX3L group (DTX3L, DTX3, DTX4, DTX1, DTX2, 101145093 [DTX]).
- NOTCH1 group is linked to RBPJ/RBPJL via Notch intracellular domain.
- RBPJ/RBPJL induces expression of HES1, PTCRA and HEY2/HEY1/HEYL.
- RBPJ/RBPJL binds SNW1.
- DLL4/DLL1/DLL3 activates NOTCH1 group.
- JAG1/JAG2 activates and inhibits NOTCH1 group.
- ADAM17 activates NOTCH1 group.
- NUMBL/NUMB inhibits NOTCH1 group.
- The complex of APH1A/APH1B + PSEN1/PSEN2 + PSENEN + NCSTN activates NOTCH1 group.
- The complex of CREBBP group (CREBBP, EP300, KAT2A, KAT2B) + MAML1/MAML2/MAML3 activates RBPJ/RBPJL.
- DVL3/DVL2 inhibits NOTCH1 group.
- The complex of HDAC1/HDAC2 + CTBP1/CTBP2 inhibits RBPJ/RBPJL.
- HES1 inhibits RBPJ/RBPJL.
- The complex of HDAC1/HDAC2 + TLE1 group (TLE1, TLE6, TLE2, TLE3, TLE7, 101153990 [GRO]) inhibits RBPJ/RBPJL.
- The complex of HDAC1/HDAC2 + CIRSR inhibits RBPJ/RBPJL.
- ATXN1/ATXN1L inhibits RBPJ/RBPJL.

Genes
- DLL4 (101123716): delta-like protein 4 [K06051]
- DLL1 (101154591): delta-like protein 1 [K06051]
- DLL3 (101126422): delta-like protein 3 isoform X3 [K06051]
- JAG1 (101129307): protein jagged-1 [K06052]
- JAG2 (101132154): protein jagged-2 [K21635]
- RFNG (101150690): beta-1,3-N-acetylglucosaminyltransferase radical fringe [K05948; EC 2.4.1.222]
- LFNG (101145692): beta-1,3-N-acetylglucosaminyltransferase lunatic fringe [K05948; EC 2.4.1.222]
- NOTCH1 (109024942): neurogenic locus notch homolog protein 1 [K02599]
- NOTCH2 (101149786): neurogenic locus notch homolog protein 2 [K20994]
- NOTCH3 (101134343): neurogenic locus notch homolog protein 3 [K20995]
- NOTCH4 (101150579): neurogenic locus notch homolog protein 4 isoform X1 [K20996]
- RBPJ (101138918): recombining binding protein suppressor of hairless isoform X3 [K06053]
- RBPJL (101138720): recombining binding protein suppressor of hairless-like protein isoform X1 [K06053]
- HES1 (101137927): transcription factor HES-1 [K06054]
- HEY2 (101129430): hairy/enhancer-of-split related with YRPW motif protein 2 isoform X1 [K09091]
- HEY1 (101140531): hairy/enhancer-of-split related with YRPW motif protein 1 isoform X2 [K09091]
- HEYL (101148344): hairy/enhancer-of-split related with YRPW motif-like protein isoform X2 [K09091]
- PTCRA (101143479): pre T-cell antigen receptor alpha isoform X3 [K06056]
- DVL3 (101145045): LOW QUALITY PROTEIN: segment polarity protein dishevelled homolog DVL-3 [K02353]
- DVL2 (101146042): segment polarity protein dishevelled homolog DVL-2 [K02353]
- NUMBL (101149149): numb-like protein isoform X1 [K06057]
- NUMB (101133960): protein numb homolog isoform X5 [K06057]
- DTX3L (101144062): E3 ubiquitin-protein ligase DTX3L [K06058; EC 2.3.2.27]
- DTX3 (101144173): probable E3 ubiquitin-protein ligase DTX3 isoform X2 [K06058; EC 2.3.2.27]
- DTX4 (101131282): E3 ubiquitin-protein ligase DTX4 [K06058; EC 2.3.2.27]
- 101145093: probable E3 ubiquitin-protein ligase DTX2 [K06058; EC 2.3.2.27]
- DTX1 (101134428): E3 ubiquitin-protein ligase DTX1 [K06058; EC 2.3.2.27]
- DTX2 (109027642): probable E3 ubiquitin-protein ligase DTX2 isoform X1 [K06058; EC 2.3.2.27]
- ADAM17 (101152705): disintegrin and metalloproteinase domain-containing protein 17 [K06059; EC 3.4.24.86]
- PSEN1 (101137687): presenilin-1 isoform X1 [K04505; EC 3.4.23.-]
- PSEN2 (101137786): presenilin-2 isoform X1 [K04522; EC 3.4.23.-]
- PSENEN (101151560): gamma-secretase subunit PEN-2 [K06170]
- NCSTN (101134867): nicastrin [K06171]
- APH1A (101133923): gamma-secretase subunit APH-1A [K06172]
- APH1B (101149951): gamma-secretase subunit APH-1B [K06172]
- MAML1 (101128936): mastermind-like protein 1 [K06061]
- MAML2 (101147648): mastermind-like protein 2 [K06061]
- MAML3 (101138317): mastermind-like protein 3 isoform X1 [K06061]
- CREBBP (101144808): CREB-binding protein isoform X1 [K04498; EC 2.3.1.48]
- EP300 (101153383): histone acetyltransferase p300 isoform X2 [K04498; EC 2.3.1.48]
- KAT2A (101125556): histone acetyltransferase KAT2A isoform X2 [K06062; EC 2.3.1.48]
- KAT2B (101145647): histone acetyltransferase KAT2B [K06062; EC 2.3.1.48]
- SNW1 (101153091): SNW domain-containing protein 1 isoform X1 [K06063]
- CTBP1 (101134088): C-terminal-binding protein 1 isoform X3 [K04496; EC 1.1.1.428]
- CTBP2 (101145130): C-terminal-binding protein 2 isoform X2 [K04496; EC 1.1.1.428]
- TLE1 (101124870): transducin-like enhancer protein 1 isoform X4 [K04497]
- TLE6 (101148893): transducin-like enhancer protein 6 [K04497]
- TLE2 (101149263): transducin-like enhancer protein 2 isoform X1 [K04497]
- TLE3 (101152605): transducin-like enhancer protein 3 isoform X9 [K04497]
- 101153990: transducin-like enhancer protein 4 isoform X1 [K04497]
- TLE7 (115931022): transducin-like enhancer protein 7 [K04497]
- CIRSR (101129246): corepressor interacting with RBPJ 1 [K06066]
- HDAC1 (101151959): histone deacetylase 1 isoform X1 [K06067; EC 3.5.1.98]
- HDAC2 (109023024): histone deacetylase 2 isoform X1 [K06067; EC 3.5.1.98]
- ATXN1 (101124588): ataxin-1 [K23616]
- ATXN1L (101147933): ataxin-1-like [K23616]
